A KEGG organism pathway
Organism: Metamycoplasma canadense (Prokaryotes > Bacteria > Mycoplasmatota > Metamycoplasma)
The steps and any description are KEGG's general ones. This genome's genes are matched to them by orthology.
Only part of this genome's gene assignments is listed here.

[Reaction sequence 1 (genes listed for only part of it)]
1) Tetrahydrofolate <=> 5,10-Methylenetetrahydrofolate. 5,10-Methylenetetrahydrofolate + Glycine + H2O <=> Tetrahydrofolate + L-Serine (R00945, EC 2.1.2.1). Catalysed by glycine hydroxymethyltransferase: glyA (MCAN360_0118).
2) 5,10-Methylenetetrahydrofolate <=> 5,10-Methenyltetrahydrofolate. 5,10-Methylenetetrahydrofolate + NADP+ <=> 5,10-Methenyltetrahydrofolate + NADPH (R01220, EC 1.5.1.5). Catalysed by methylenetetrahydrofolate dehydrogenase (NADP+) / methenyltetrahydrofolate cyclohydrolase: folD (MCAN360_0040).
3) 5,10-Methenyltetrahydrofolate <=> 10-Formyltetrahydrofolate. 5,10-Methenyltetrahydrofolate + H2O <=> 10-Formyltetrahydrofolate + H+ (R01655, EC 3.5.4.9). Catalysed by methylenetetrahydrofolate dehydrogenase (NADP+) / methenyltetrahydrofolate cyclohydrolase: folD.
4) 10-Formyltetrahydrofolate <=> Tetrahydrofolate. Reaction R00943.

[Further reactions]
L-Methionine => S-Adenosyl-L-methionine. Orthophosphate + Diphosphate + S-Adenosyl-L-methionine <=> ATP + L-Methionine + H2O (R00177, EC 2.5.1.6). Catalysed by S-adenosylmethionine synthetase: metK (MCAN360_0600).

[Other genes on the map]
lpd (MCAN360_0609): dihydrolipoyl dehydrogenase [K00382; EC 1.8.1.4]

This pathway is One carbon pool by folate - Metamycoplasma canadense.
KEGG pathway mcan00670
Class: Metabolism > Metabolism of cofactors and vitamins
